One subsystem of EMBL GEMs Phoenicibacter massiliensis Marseille P3241, a genome-scale metabolic model of Phoenicibacter massiliensis Marseille P3241: 26 reactions and 11 genes.
The model file names no subsystems; reactions are grouped by the subsystem or pathway that their identifiers have in BiGG, VMH, KEGG or MetaCyc, so a group may be only a fragment of its pathway.

1. Acetaldehyde reversible transport
   Acetaldehyde [extracellular space] <=> Acetaldehyde [cytosol]
   Genes: none (spontaneous)

2. L alanine reversible transport via proton symport
   L-Alanine [extracellular space] + H+ [extracellular space] <=> L-Alanine [cytosol] + H+ [cytosol]
   Genes: WP_079535420.1 or WP_079536299.1 or WP_079536648.1

3. Alanine-Sodium symporter
   L-Alanine [extracellular space] + Sodium [extracellular space] => L-Alanine [cytosol] + Sodium [cytosol]
   Genes: WP_079536299.1

4. Benzoate transport (diffusion)
   Benzoate [extracellular space] <=> Benzoate [cytosol]
   Genes: none (spontaneous)

5. CO2 transporter via diffusion
   CO2 [extracellular space] <=> CO2 [cytosol]
   Genes: none (spontaneous)

6. Deoxyribose transport via ABC system
   ATP [cytosol] + H2O [cytosol] + Deoxyribose [extracellular space] => ADP [cytosol] + H+ [cytosol] + Phosphate [cytosol] + Deoxyribose [cytosol]

7. Ethanolamine transport via diffusion  extracellular
   Ethanolamine [extracellular space] <=> Ethanolamine [cytosol]

8. Formate transport via diffusion
   Formate [extracellular space] <=> Formate [cytosol]
   Genes: WP_079536933.1

9. Glycolate transport via proton symport, reversible
   Glycolate [extracellular space] + H+ [extracellular space] <=> Glycolate [cytosol] + H+ [cytosol]

10. Glycine reversible transport via proton symport
   Glycine [extracellular space] + H+ [extracellular space] <=> Glycine [cytosol] + H+ [cytosol]
   Genes: WP_079536299.1

11. Guanine reversible transport via proton symport
   Guanine [extracellular space] + H+ [extracellular space] => Guanine [cytosol] + H+ [cytosol]
   Genes: WP_079535438.1

12. H2O transport via diffusion
   H2O [extracellular space] <=> H2O [cytosol]
   Genes: none (spontaneous)

13. H2St
   Hydrogen sulfide [extracellular space] <=> Hydrogen sulfide [cytosol]
   Genes: none (spontaneous)

14. Hypoxanthine reversible transport via proton symport
   H+ [extracellular space] + Hypoxanthine [extracellular space] => H+ [cytosol] + Hypoxanthine [cytosol]
   Genes: WP_079535438.1

15. Sodium proton antiporter  HNA is 11
   Sodium [cytosol] + H+ [extracellular space] => H+ [cytosol] + Sodium [extracellular space]
   Genes: WP_079535754.1

16. Ammonia reversible transport
   Ammonium [extracellular space] <=> Ammonium [cytosol]
   Genes: WP_079535119.1 (can also be spontaneous)

17. Nmntp
   H+ [extracellular space] + NMN [extracellular space] => H+ [cytosol] + NMN [cytosol]

18. O2 transport  diffusion
   O2 [extracellular space] <=> O2 [cytosol]
   Genes: none (spontaneous)

19. Pantothenate sodium symporter
   Sodium [extracellular space] + (R)-Pantothenate [extracellular space] <=> Sodium [cytosol] + (R)-Pantothenate [cytosol]

20. L proline reversible transport via proton symport
   H+ [extracellular space] + L-Proline [extracellular space] <=> H+ [cytosol] + L-Proline [cytosol]
   Genes: WP_079535356.1 or WP_079535490.1

21. Na+/Proline-L symporter
   Sodium [extracellular space] + L-Proline [extracellular space] => Sodium [cytosol] + L-Proline [cytosol]
   Genes: WP_079535490.1

22. L-serine via sodium symport
   Sodium [extracellular space] + L-Serine [extracellular space] => Sodium [cytosol] + L-Serine [cytosol]
   Genes: WP_079536675.1

23. Succinate transport via proton symport
   H+ [extracellular space] + Succinate [extracellular space] <=> H+ [cytosol] + Succinate [cytosol]

24. L-threonine  via sodium symport
   Sodium [extracellular space] + L-Threonine [extracellular space] => Sodium [cytosol] + L-Threonine [cytosol]
   Genes: WP_079536675.1

25. Uracil transport via facilated diffusion
   Uracil [extracellular space] <=> Uracil [cytosol]
   Genes: WP_079536310.1

26. Xanthine reversible transport
   Xanthine [extracellular space] <=> Xanthine [cytosol]

Genes: WP_079535420.1, WP_079536299.1, WP_079536648.1, WP_079536933.1, WP_079535438.1, WP_079535754.1, WP_079535119.1, WP_079535356.1, WP_079535490.1, WP_079536675.1, WP_079536310.1

Subsystem: Transport, extracellular